L-leucine biosynthesis in Dyadobacter jiangsuensis

Class: Amino-acid biosynthesis. Proteins placed by automatic annotation (unreviewed entries).

Sub-pathway: L-leucine from 3-methyl-2-oxobutanoate
Step 2 of 4: 3-isopropylmalate dehydratase (EC 4.2.1.33). Genes: CLV60_105362 (A0A2P8G693), leuC (CLV60_105363, A0A2P8G6B9)
  (2R,3S)-3-isopropylmalate = (2S)-2-isopropylmalate [RHEA:32287]
Step 3 of 4: 3-isopropylmalate dehydrogenase (EC 1.1.1.85). Genes: leuB (CLV60_105360, A0A2P8G6A7)
  (2R,3S)-3-isopropylmalate + NAD(+) = 4-methyl-2-oxopentanoate + CO2 + NADH [RHEA:32271]
Step 4 of 4: branched-chain-amino-acid transaminase (EC 2.6.1.42). Genes: CLV60_11954 (A0A2P8FLW7)
  L-isoleucine + 2-oxoglutarate = (S)-3-methyl-2-oxopentanoate + L-glutamate [RHEA:24801]
  L-valine + 2-oxoglutarate = 3-methyl-2-oxobutanoate + L-glutamate [RHEA:24813]
  L-leucine + 2-oxoglutarate = 4-methyl-2-oxopentanoate + L-glutamate [RHEA:18321]
